Vesicle trafficking > post-Golgi trafficking > clathrin coated vesicle (CCV) machinery > AP-1 trans-Golgi network cargo adaptor complex
Vanilla planifolia, MapMan bin assignment (PLAZA 5.0)

Identifier: 22.3.1.2
Parent bin: Vesicle trafficking > post-Golgi trafficking > clathrin coated vesicle (CCV) machinery
Child terms with annotated genes: Vesicle trafficking > post-Golgi trafficking > clathrin coated vesicle (CCV) machinery > AP-1 trans-Golgi network cargo adaptor complex > large subunit beta (AP1/2B) (1); Vesicle trafficking > post-Golgi trafficking > clathrin coated vesicle (CCV) machinery > AP-1 trans-Golgi network cargo adaptor complex > medium subunit mu (AP1M) (1); Vesicle trafficking > post-Golgi trafficking > clathrin coated vesicle (CCV) machinery > AP-1 trans-Golgi network cargo adaptor complex > small subunit sigma (AP1S) (2)

Vesicle trafficking > post-Golgi trafficking > clathrin coated vesicle (CCV) machinery > AP-1 trans-Golgi network cargo adaptor complex > large subunit beta (AP1/2B) (1):
HPP92_008911

Vesicle trafficking > post-Golgi trafficking > clathrin coated vesicle (CCV) machinery > AP-1 trans-Golgi network cargo adaptor complex > medium subunit mu (AP1M) (1):
- HPP92_024515

Vesicle trafficking > post-Golgi trafficking > clathrin coated vesicle (CCV) machinery > AP-1 trans-Golgi network cargo adaptor complex > small subunit sigma (AP1S) (2):
HPP92_011376 HPP92_016956
